Organism: Solanum pennellii
Source: SpennelliiCyc enzyme list, placed on PMN pathways by enzyme name (computationally predicted pathway/genome database)

Reaction steps:
1. (3S)-2,3-epoxy-2,3-dihydrosqualene => β-amyrin (EC 5.4.99.39)
   enzyme: beta-amyrin synthase, encoded by Sopen12g015220, Sopen12g002450, Sopen12g002470, Sopen12g002480
2. (3S)-2,3-epoxy-2,3-dihydrosqualene => cycloartenol (EC 5.4.99.8)
   enzyme: cycloartenol synthase, encoded by Sopen04g021440, Sopen04g021600, Sopen04g026930, Sopen05g027890

Genes (8): Sopen12g015220, Sopen12g002450, Sopen12g002470, Sopen12g002480, Sopen04g021440, Sopen04g021600, Sopen04g026930, Sopen05g027890

The pathway described above is: avenacin biosynthesis, initial reactions

Identifier: PWY-6115
Pathway class: Triterpenoid Biosynthesis
Linked pathways: cycloartenol -> phytosterol biosynthesis (plants); (3S)-2,3-epoxy-2,3-dihydrosqualene -> epoxysqualene biosynthesis
Evidence in the reference record: computational

Summary (from the reference record of this pathway):
avenacin is a antifungal saponins in which the aglycones are β-amyrin-derived pentacyclic triterpenoids esterified with either N-methylanthranilic acid or benzoic acid, and the sugar unit is a branched trisaccharide. They are found exclusively in Avena oat roots and have been implicated in the resistance of Avena seedlings to the fungal soil pathogen Gaeumannomyces graminis var. tritici, the causal agent of `take-all' disease of wheat and barley. The pentacyclic triterpenoid part of the avenacins, in common with the tetracyclic triterpenoid ring system of the phytosterols and their conjugates, is formed from mevalonic acid by way of isopentenyl diphosphate, farnesyl diphosphate and 2,3-oxidosqualene. The avenacin and phytosterol pathways then diverge with the cyclization of (3S)-2,3-epoxy-2,3-dihydrosqualene to form the β-amyrin needed for avenacin biosynthesis and the cycloartenol needed for phytosterol biosynthesis. The formation of avenacin from β-amyrin requires: (i) extensive oxyfunctionalization of the pentacyclic triterpenoid nucleus of b- amyrin, (ii) esterification of the partly or fully functionalized β-amyrin nucleus with either N-methylanthranilic acid, avenacin A-1 and B-1 or benzoic acid avenacin A-2 and B-2 [PMID 10872206].
